Iron-sulfur cluster biosynthesis in Romboutsia ilealis

Class: Cofactor biosynthesis. Proteins placed by automatic annotation (unreviewed entries).

Member: cysteine desulfurase (EC 2.8.1.7). Genes: iscS (CRIB_1846, A0A1V1I2H0)
  (sulfur carrier)-H + L-cysteine = (sulfur carrier)-SH + L-alanine [RHEA:43892]
